UDP-alpha-D-xylose biosynthesis in Thiohalomonas denitrificans

Class: Nucleotide-sugar biosynthesis. Proteins placed by automatic annotation (unreviewed entries).

Other members. Genes: SAMN03097708_00628 (A0A1G5PSB7)
